Organism: Capsicum annuum
Source: MapMan bin assignment (PLAZA 5.0)

Genes assigned to this bin (1):
- CAN.G149.2

MapMan bin: Carbohydrate metabolism > nucleotide sugar biosynthesis > UDP-N-acetylglucosamine biosynthesis > de novo biosynthesis > UDP-N-acetylglucosamine pyrophosphorylase
Identifier: 3.13.9.1.4
Parent bin: Carbohydrate metabolism > nucleotide sugar biosynthesis > UDP-N-acetylglucosamine biosynthesis > de novo biosynthesis
